# Nucleotide metabolism > deoxynucleotides > salvage pathway

Organism: Panicum hallii
Source: MapMan bin assignment (PLAZA 5.0)

Nucleotide metabolism > deoxynucleotides > salvage pathway > thymidine kinase (TK1) (1):
Pahal.9G414600

Nucleotide metabolism > deoxynucleotides > salvage pathway > multisubstrate deoxyribonucleoside kinase (TK2) (3):
- Pahal.3G270300
- Pahal.5G073200
- Pahal.2G074600

Nucleotide metabolism > deoxynucleotides > salvage pathway > thymidylate kinase (1):
- Pahal.2G464300

Nucleotide metabolism > deoxynucleotides > salvage pathway > nucleoside diphosphate kinase (4):
- Pahal.2G377600
- Pahal.3G151600
- Pahal.3G455200
- Pahal.9G382200

Identifier: 6.3.2
Parent bin: Nucleotide metabolism > deoxynucleotides
Child terms with annotated genes: Nucleotide metabolism > deoxynucleotides > salvage pathway > thymidine kinase (TK1) (1); Nucleotide metabolism > deoxynucleotides > salvage pathway > multisubstrate deoxyribonucleoside kinase (TK2) (3); Nucleotide metabolism > deoxynucleotides > salvage pathway > thymidylate kinase (1); Nucleotide metabolism > deoxynucleotides > salvage pathway > nucleoside diphosphate kinase (4)
